Pyridoxine 5'-phosphate biosynthesis in Saccharopolyspora hordei

Class: Cofactor biosynthesis. Proteins placed by automatic annotation (unreviewed entries).

Sub-pathway: pyridoxine 5'-phosphate from D-erythrose 4-phosphate
Step 3 of 5: phosphoserine transaminase (EC 2.6.1.52). Genes: serC (HNR68_000172, A0A853AAY0)
  O-phospho-L-serine + 2-oxoglutarate = 3-phosphooxypyruvate + L-glutamate [RHEA:14329]
  4-(phosphooxy)-L-threonine + 2-oxoglutarate = (R)-3-hydroxy-2-oxo-4-phosphooxybutanoate + L-glutamate [RHEA:16573]
